Murein Recycling in Pseudomonas anguilliseptica DSM 12111
Subsystem of EMBL GEMs Pseudomonas anguilliseptica DSM 12111, a genome-scale metabolic model of Pseudomonas anguilliseptica DSM 12111. It holds 25 reactions and 20 genes.
The model file names no subsystems; reactions are grouped by the subsystem or pathway that their identifiers have in BiGG, VMH, KEGG or MetaCyc, so a group may be only a fragment of its pathway.

reaction | equation | compartment | EC | gene rule | PMID
MDDEP2pp: Murein D,D-endopeptidase (murein3px4p) (periplasm) | H2O + Two disacharide linked murein units, tripeptide crosslinked tetrapeptide (A2pm->D-ala) (middle of chain) → Two linked disacharide tetrapeptide and tripeptide murein units (uncrosslinked, middle of chain) | periplasm | - | WP_090379826.1 or WP_090387420.1 | -
MLTGY2pp: Murein lytic transglycosylase (murein4p3p) (periplasm) | Two linked disacharide tetrapeptide and tripeptide murein units (uncrosslinked, middle of chain) → N-Acetyl-D-glucosamine(anhydrous)N-Acetylmuramyl-tripeptide + N-Acetyl-D-glucosamine(anhydrous)N-Acetylmuramyl-tetrapeptide | periplasm | - | WP_090376011.1 or WP_090381358.1 or WP_090385294.1 or WP_090386698.1 or WP_090387367.1 | -
AGM3PApp: N-Acetyl-D-glucosamine(anhydrous)N-Acetylmuramyl-tripeptide amidase (periplasm) | N-Acetyl-D-glucosamine(anhydrous)N-Acetylmuramyl-tripeptide + H2O → L-alanine-D-glutamate-meso-2,6-diaminoheptanedioate + N-Acetyl-D-glucosamine(anhydrous)N-Acetylmuramic acid | periplasm | - | WP_090387621.1 | -
AGMt2pp: GlcNAc-anhMurNAc transport in via proton symport (periplasm) | N-Acetyl-D-glucosamine(anhydrous)N-Acetylmuramic acid [periplasm] + H+ [periplasm] → N-Acetyl-D-glucosamine(anhydrous)N-Acetylmuramic acid [cytosol] + H+ [cytosol] | several | - | WP_090378395.1 or WP_090382468.1 | -
AGMH: N-Acetyl-D-glucosamine(anhydrous)N-Acetylmuramyl beta -1,4-N-acetylglucosaminidase | N-Acetyl-D-glucosamine(anhydrous)N-Acetylmuramic acid + H2O → N-Acetyl-D-glucosamine + 1,6-anhydrous-N-Acetylmuramate | cytosol | - | WP_090387335.1 | -
ACGAMK: N-acetylglucosamine kinase | N-Acetyl-D-glucosamine + ATP → N-Acetyl-D-glucosamine 6-phosphate + ADP + H+ | cytosol | 2.7.1.59 | - | -
ANHMK: 1,6-anhydrous-N-Acetylmuramate kinase | 1,6-anhydrous-N-Acetylmuramate + ATP + H2O → N-acetylmuramate 6-phosphate + ADP + H+ | cytosol | - | WP_090377433.1 | -
AGM3Pt2pp: GlcNAc-anhMurNAc tripeptide transport in via proton symport (periplasm) | N-Acetyl-D-glucosamine(anhydrous)N-Acetylmuramyl-tripeptide [periplasm] + H+ [periplasm] → N-Acetyl-D-glucosamine(anhydrous)N-Acetylmuramyl-tripeptide [cytosol] + H+ [cytosol] | several | - | WP_090378395.1 or WP_090382468.1 | -
AGM3PA: N-Acetyl-D-glucosamine(anhydrous)N-Acetylmuramyl-tripeptide amidase | N-Acetyl-D-glucosamine(anhydrous)N-Acetylmuramyl-tripeptide + H2O → L-alanine-D-glutamate-meso-2,6-diaminoheptanedioate + N-Acetyl-D-glucosamine(anhydrous)N-Acetylmuramic acid | cytosol | - | WP_090381794.1 | -
UM3PL: UDP-N-acetylmuramate:L-alanyl-gamma-D-glutamyl-meso-diaminopimelate ligase | L-alanine-D-glutamate-meso-2,6-diaminoheptanedioate + ATP + UDP-N-acetylmuramate → ADP + H+ + Phosphate + UDP-N-acetylmuramoyl-L-alanyl-D-gamma-glutamyl-meso-2,6-diaminopimelate | cytosol | - | WP_090381023.1 | -
AGM3PH: N-Acetyl-D-glucosamine(anhydrous)N-Acetylmuramyl-tripeptide beta -1,4-N-acetylglucosaminidase | N-Acetyl-D-glucosamine(anhydrous)N-Acetylmuramyl-tripeptide + H2O → N-Acetyl-D-glucosamine + 1,6-anhydrous-N-Acetylmuramyl-tripeptide | cytosol | - | WP_090387335.1 | -
AM3PA: Anhydrous-N-Acetylmuramyl-tripeptide amidase | 1,6-anhydrous-N-Acetylmuramyl-tripeptide + H2O → L-alanine-D-glutamate-meso-2,6-diaminoheptanedioate + 1,6-anhydrous-N-Acetylmuramate | cytosol | - | WP_090381794.1 | -
AGM4Pt2pp: GlcNAc-anhMurNAc tetrapeptide transport in via proton symport (periplasm) | N-Acetyl-D-glucosamine(anhydrous)N-Acetylmuramyl-tetrapeptide [periplasm] + H+ [periplasm] → N-Acetyl-D-glucosamine(anhydrous)N-Acetylmuramyl-tetrapeptide [cytosol] + H+ [cytosol] | several | - | WP_090378395.1 or WP_090382468.1 | -
AGM4PA: N-Acetyl-D-glucosamine(anhydrous)N-Acetylmuramyl-tetrapeptide amidase | N-Acetyl-D-glucosamine(anhydrous)N-Acetylmuramyl-tetrapeptide + H2O → L-alanine-D-glutamate-meso-2,6-diaminoheptanedioate-D-alanine + N-Acetyl-D-glucosamine(anhydrous)N-Acetylmuramic acid | cytosol | - | WP_090381794.1 | -
UM4PL: UDP-N-acetylmuramate:L-alanyl-gamma-D-glutamyl-meso-diaminopimelate-D-alanine ligase | L-alanine-D-glutamate-meso-2,6-diaminoheptanedioate-D-alanine + ATP + UDP-N-acetylmuramate → ADP + H+ + Phosphate + UDP-N-acetylmuramoyl-L-alanyl-D-gamma-glutamyl-meso-2,6-diaminopimelate-D-alanine | cytosol | - | WP_090381023.1 | -
UM4PCP: UDP-N-acetylmuramoyl-L-alanyl-D-gamma-glutamyl-meso-2,6-diaminopimelate-D-alanine L,D-carboxypeptidase | H2O + UDP-N-acetylmuramoyl-L-alanyl-D-gamma-glutamyl-meso-2,6-diaminopimelate-D-alanine → D-Alanine + UDP-N-acetylmuramoyl-L-alanyl-D-gamma-glutamyl-meso-2,6-diaminopimelate | cytosol | - | - | -
AGM4PH: N-Acetyl-D-glucosamine(anhydrous)N-Acetylmuramyl-tetrapeptide beta -1,4-N-acetylglucosaminidase | N-Acetyl-D-glucosamine(anhydrous)N-Acetylmuramyl-tetrapeptide + H2O → N-Acetyl-D-glucosamine + 1,6-anhydrous-N-Acetylmuramyl-tetrapeptide | cytosol | - | WP_090387335.1 | -
AM4PA: Anhydrous-N-Acetylmuramyl-tetrapeptide amidase | 1,6-anhydrous-N-Acetylmuramyl-tetrapeptide + H2O → L-alanine-D-glutamate-meso-2,6-diaminoheptanedioate-D-alanine + 1,6-anhydrous-N-Acetylmuramate | cytosol | - | WP_090381794.1 | -
MDDEP3pp: Murein D,D-endopeptidase (murein5px4p) (periplasm) | H2O + Two disacharide linked murein units, pentapeptide crosslinked tetrapeptide (A2pm->D-ala) (middle of chain) → Two linked disacharide pentapeptide and tetrapeptide murein units (uncrosslinked, middle of chain) | periplasm | - | WP_090379826.1 or WP_090387420.1 | -
MDDEP4pp: Murein D,D-endopeptidase (murein4px4px4p) (periplasm) | H2O + Three disacharide linked murein units (tetrapeptide crosslinked tetrapeptide (A2pm->D-ala) & tetrapeptide corsslinked tetrapeptide (A2pm->D-ala)) (middle of chain) → Three disacharide linked murein units (tetrapeptide crosslinked tetrapeptide (A2pm->D-ala), one uncrosslinked tetrapaptide) (middle of chain) | periplasm | - | WP_090379826.1 or WP_090387420.1 | -
MLTGY4pp: Murein lytic transglycosylase (murein4px4p4p) (periplasm) | Three disacharide linked murein units (tetrapeptide crosslinked tetrapeptide (A2pm->D-ala), one uncrosslinked tetrapaptide) (middle of chain) → N-Acetyl-D-glucosamine(anhydrous)N-Acetylmuramyl-tetrapeptide + Two disacharide linked murein units, tetrapeptide corsslinked tetrapeptide (A2pm->D-ala) (middle of chain) | periplasm | - | WP_090376011.1 or WP_090381358.1 or WP_090385294.1 or WP_090386698.1 or WP_090387367.1 | -
MDDEP1pp: Murein D,D-endopeptidase (murein4px4p) (periplasm) | H2O + Two disacharide linked murein units, tetrapeptide corsslinked tetrapeptide (A2pm->D-ala) (middle of chain) → Two linked disacharide tetrapeptide murein units (uncrosslinked, middle of chain) | periplasm | - | WP_090379826.1 or WP_090387420.1 | -
MLTGY1pp: Murein lytic transglycosylase (murein4p4p) (periplasm) | Two linked disacharide tetrapeptide murein units (uncrosslinked, middle of chain) → 2 N-Acetyl-D-glucosamine(anhydrous)N-Acetylmuramyl-tetrapeptide | periplasm | - | WP_090376011.1 or WP_090381358.1 or WP_090385294.1 or WP_090386698.1 or WP_090387367.1 | -
MLDEP2pp: Murein L,D-endopeptidase (murein5px3p) (periplasm) | H2O + Two disacharide linked murein units, pentapeptide corsslinked tripeptide (A2pm->A2pm) (middle of chain) → Two linked disacharide pentapeptide and tripeptide murein units (uncrosslinked, middle of chain) | periplasm | - | WP_090379524.1 or WP_090380282.1 or WP_090380284.1 or WP_090380549.1 or WP_090382388.1 or WP_090387274.1 | -
MLTGY3pp: Murein lytic transglycosylase (murein3p3p) (periplasm) | Two linked disacharide tripeptide murein units (uncrosslinked, middle of chain) → 2 N-Acetyl-D-glucosamine(anhydrous)N-Acetylmuramyl-tripeptide | periplasm | - | WP_090376011.1 or WP_090381358.1 or WP_090385294.1 or WP_090386698.1 or WP_090387367.1 | -

Genes: WP_090381794.1, WP_090387621.1, WP_090387335.1, WP_090378395.1, WP_090382468.1, WP_090377433.1, WP_090379826.1, WP_090387420.1, WP_090379524.1, WP_090380282.1, WP_090380284.1, WP_090380549.1, WP_090382388.1, WP_090387274.1, WP_090376011.1, WP_090381358.1, WP_090385294.1, WP_090386698.1, WP_090387367.1, WP_090381023.1